Protoheme biosynthesis in Corynebacterium epidermidicanis

Class: Porphyrin-containing compound metabolism. Proteins placed by automatic annotation (unreviewed entries).

Member: coproporphyrinogen III oxidase (coproporphyrin-forming) (EC 1.3.3.15). Genes: hemY (CEPID_11060, A0A0G3GS62)
  coproporphyrinogen III + 3 O2 = coproporphyrin III + 3 H2O2 [RHEA:43436]
Member: coproporphyrin ferrochelatase (EC 4.99.1.9). Genes: hemH (CEPID_06590, A0A0G3GPQ9)
  Fe-coproporphyrin III + 2 H(+) = coproporphyrin III + Fe(2+) [RHEA:49572]
